Organism: Methanopyrus kandleri AV19, genome GCF_000007185.1 (Euryarchaeota); 6 of 13 orthologous groups of one pathway present.

- GadA, Aspartate 1-decarboxylase (COG0076; EC 4.1.1.11): MK_RS08010 (WP_011019868.1, 372 aa)
- aPPS, Archaeal pantothenate synthetase (pantoate--beta-alanine ligase, ADP-forming) (COG1701; EC 6.3.2.44): MK_RS03800 (WP_011019081.1, 254 aa)
- PoK, Archaeal pantoate kinase (COG1829; EC 2.7.1.169): MK_RS03905 (WP_011019102.1, 286 aa)
- CoaBC, Phosphopantothenoylcysteine synthetase (COG0452; EC 4.1.1.36;EC 6.3.2.5): MK_RS03805 (WP_226988719.1, 373 aa)
- CAB4, Phosphopantetheine adenylyltransferase (COG1019; EC 2.7.7.3): MK_RS08030 (WP_148679828.1, 154 aa)
- CoaE, Dephospho-CoA kinase (COG0237; EC 2.7.1.24): MK_RS02145 (WP_011018770.1, 196 aa)
Not found in this genome: PanB (COG0413), PanE (COG1893), PanD (COG0853), PanC (COG0414), CoaA (COG1072), PanK (COG5146), CoaD (COG0669)

Pathway or system: Pantothenate/CoA biosynthesis.
